One subsystem of 698960.3 (emmamglass/bacterialvaginosis_interactions), a genome-scale metabolic model of Gardnerella greenwoodii 00703Dmash: 7 reactions and 6 genes.
The model file names no subsystems; reactions are grouped by the subsystem or pathway that their identifiers have in BiGG, VMH, KEGG or MetaCyc, so a group may be only a fragment of its pathway.
Identifiers like gva:HMPREF0424_1234 are KEGG genes, often of other species, which seem to stand in for this genome's matching genes.

1. 1.1.1.8-RXN, EC 1.1.1.94
   Glycerol-3-phosphate + NAD <-> NADH + H+ + Glycerone-phosphate  (cytosol)
   Genes: gva:HMPREF0424_1234

2. Glycerol-3-Phosphate Dehydrogenase (Nad(P)+)-(Nadp), EC 1.1.1.94
   NADP + Glycerol-3-phosphate <-> NADPH + H+ + Glycerone-phosphate  (cytosol)
   Genes: gva:HMPREF0424_1234

3. CTP:phosphatidate cytidyltransferase, EC 2.7.7.41
   1,2-diacyl-sn-glycerol 3-phosphate + CTP <-> PPi + CDP-diacylglycerol  (cytosol)
   Genes: gva:HMPREF0424_0805

4. CDPdiacylglycerol:sn-glycerol-3-phosphate 3-phosphatidyltransferase, EC 2.7.8.5
   CDP-diacylglycerol + Glycerol-3-phosphate <-> Phosphatidylglycerophosphate + CMP + H+  (cytosol)
   Genes: gva:HMPREF0424_0840 or gva:HMPREF0424_1023

5. Cdp-Diacylglycerol:Phosphatidylglycerol 3-Phosphatidyltransferase, EC 2.7.8.-
   CDP-diacylglycerol + Phosphatidylglycerol <-> Cardiolipin + CMP + H+  (cytosol)
   Genes: gva:HMPREF0424_0802

6. Phsophatidyl-L-serine carboxy-lyase, EC 4.1.1.65
   ps_BS + H+ <-> Phosphatidylethanolamine + CO2  (cytosol)
   Genes: ttl:TtJL18_0879

7. CTP:sn-glycerol-3-phosphate cytidylyltransferase, EC 2.7.7.39
   CTP + Glycerol-3-phosphate <-> PPi + CDPglycerol  (cytosol)

Subsystem: Glycerophospholipid metabolism